# Cell wall organisation > pectin > rhamnogalacturonan I > biosynthesis > 1,5-alpha-arabinosyltransferase

Organism: Lonicera japonica
Source: MapMan bin assignment (PLAZA 5.0)

Genes assigned to this bin (1):
- Lj1C1146T5

Identifier: 21.3.2.1.2
Parent bin: Cell wall organisation > pectin > rhamnogalacturonan I > biosynthesis
